AGORA2 Massilibacterium senegalense DSM 100455: Folate metabolism
Organism: Massilibacterium senegalense DSM 100455
22 reactions and 18 genes.
Reactions are grouped by the subsystem they have in other AGORA2 strains.

1. 4-amino-4-deoxychorismate synthase (ADCS), EC 2.6.1.85
   chorismate + L-glutamine => 4-amino-4-deoxychorismate + L-glutamate  (cytoplasm)
   Genes: BN1372_RS14330 or BN1372_RS14325

2. 4-aminobenzoate synthase (ADCL), EC 4.1.3.38
   4-amino-4-deoxychorismate => 4-Aminobenzoate + H+ + Pyruvate  (cytoplasm)
   Genes: BN1372_RS14335

3. dihydropteroate synthase (DHPS), EC 2.5.1.15
   2-Amino-4-hydroxy-6-hydroxymethyl-7,8-dihydropteridine + 4-Aminobenzoate => Dihydropteroate + H2O  (cytoplasm)
   Genes: BN1372_RS14340 or BN1372_RS14350

4. dihydrofolate synthase (DHFS), EC 6.3.2.12
   ATP + Dihydropteroate + L-glutamate => ADP + 7,8-Dihydrofolate + H+ + phosphate  (cytoplasm)
   Genes: BN1372_RS09695 and BN1372_RS09695

5. dihydropteroate synthase (FOLD3), EC 2.5.1.15
   2-Amino-4-hydroxy-6-hydroxymethyl-7,8-dihydropteridine diphosphate + 4-Aminobenzoate => Dihydropteroate + Diphosphate  (cytoplasm)
   Genes: BN1372_RS14340 or BN1372_RS14350

6. Folylpolyglutamate Synthetase (10Fthf) (FPGS7), EC 6.3.2.17
   10-Formyltetrahydrofolate + ATP + 4 L-glutamate => 10-formyltetrahydrofolate-[Glu](5) + ADP + 3 H2O + H+ + phosphate  (cytoplasm)
   Genes: BN1372_RS09695 and BN1372_RS09695

7. TetrahydrofolateL-glutamate gamma-ligase (ADP-forming) (FPGS_tm), EC 6.3.2.17
   ATP + L-glutamate + 5,6,7,8-Tetrahydrofolate => ADP + H+ + phosphate + Tetrahydrofolyl-[Glu](2)  (cytoplasm)
   Genes: BN1372_RS09695

8. Meso-diaminopimelate D-dehydrogenase (DAPMDH), EC 1.4.1.16
   meso-2,6-Diaminoheptanedioate + H2O + NADP+ <=> H+ + L-2-Amino-6-oxopimelate + NADPH + Ammonium  (cytoplasm)
   Genes: BN1372_RS07435

9. dihydroneopterin aldolase (DHNPA), EC 4.1.2.25
   Dihydroneopterin => 2-Amino-4-hydroxy-6-hydroxymethyl-7,8-dihydropteridine + glycolaldehyde  (cytoplasm)
   Genes: BN1372_RS14345

10. 2-amino-4-hydroxy-6-hydroxymethyldihydropteridine diphosphokinase (HPPK), EC 2.7.6.3
   2-Amino-4-hydroxy-6-hydroxymethyl-7,8-dihydropteridine + ATP => 2-Amino-4-hydroxy-6-hydroxymethyl-7,8-dihydropteridine diphosphate + AMP + H+  (cytoplasm)
   Genes: BN1372_RS14350

11. tetrahydrofolate NAD oxidoreductase (FOLR3), EC 1.5.1.3
   2 NAD+ + 5,6,7,8-Tetrahydrofolate <=> Folate + H+ + 2 NADH  (cytoplasm)

12. aminomethyltransferase (FOMETR)
   5-formyltetrahydrofolate(2-) + H+ <=> H2O + 5,10-Methenyltetrahydrofolate  (cytoplasm)
   Genes: BN1372_RS12745

13. Methenyltetrahydrofolate Cyclohydrolase (MTHFC), EC 3.5.4.9
   H2O + 5,10-Methenyltetrahydrofolate <=> 10-Formyltetrahydrofolate + H+  (cytoplasm)
   Genes: BN1372_RS08365

14. Methylenetetrahydrofolate Dehydrogenase (NADP) (MTHFD), EC 1.5.1.5
   5,10-Methylenetetrahydrofolate + NADP+ <=> 5,10-Methenyltetrahydrofolate + NADPH  (cytoplasm)
   Genes: BN1372_RS08365

15. rxn03005 (THFHL)
   N2-Formyl-N1-(5-phospho-D-ribosyl)glycinamide + 2 H+ + 5,6,7,8-Tetrahydrofolate <=> N1-(5-Phospho-D-ribosyl)glycinamide + H2O + 5,10-Methenyltetrahydrofolate  (cytoplasm)
   Genes: BN1372_RS01765

16. 5-Formethyltetrahydrofolate Cyclo-Ligase (FTHFCL), EC 6.3.3.2
   5-formyltetrahydrofolate(2-) + ATP => ADP + 5,10-Methenyltetrahydrofolate + phosphate  (cytoplasm)
   Genes: BN1372_RS08680

17. methylenetetrahydrofolate reductase NADPH2 (METFR), EC 1.5.1.20
   5-Methyltetrahydrofolate + NADP+ <=> 2 H+ + 5,10-Methylenetetrahydrofolate + NADPH  (cytoplasm)
   Genes: BN1372_RS07875

18. GTP 7, 8-8, 9-Dihydrolase (r0120), EC 3.5.4.16
   GTP + H2O => Formamidopyrimidine nucleoside triphosphate  (cytoplasm)
   Genes: BN1372_RS07785 or BN1372_RS04515

19. Formamidopyrimidine Nucleoside Triphosphate 7, 8-8, 9-Dihydrolase (r0775), EC 3.5.4.16
   Formamidopyrimidine nucleoside triphosphate + H2O => 2,5-Diaminopyrimidine nucleoside triphosphate + Formate + H+  (cytoplasm)
   Genes: BN1372_RS07785 or BN1372_RS04515

20. GTP 7, 8-8, 9-Dihydrolase (r0777), EC 3.5.4.16
   2,5-Diaminopyrimidine nucleoside triphosphate => 2,5-Diamino-6-(5-triphosphoryl-3,4-trihydroxy-2-oxopentyl)- amino-4-oxopyrimidine  (cytoplasm)
   Genes: BN1372_RS07785 or BN1372_RS04515 or BN1372_RS01745

21. Formate-Tetrahydrofolate Ligase (FTHFL), EC 6.3.2.17
   ATP + Formate + 5,6,7,8-Tetrahydrofolate => 10-Formyltetrahydrofolate + ADP + phosphate  (cytoplasm)
   Genes: BN1372_RS06555

22. 2-Amino-4-Hydroxy-6- (Erythro-1, 2, 3-Trihydroxypropyl) Dihydropteridine Triphosphate 7, 8-8, 9-Dihydrolase (r0708), EC 3.5.4.16
   7,8-dihydroneopterin 3-triphosphate(4-) + H2O => 2,5-Diamino-6-(5-triphosphoryl-3,4-trihydroxy-2-oxopentyl)- amino-4-oxopyrimidine  (cytoplasm)
   Genes: BN1372_RS07785 or BN1372_RS04515 or BN1372_RS08850